Menaquinone biosynthesis in Acuticoccus sediminis

Class: Quinol/quinone metabolism. Proteins placed by automatic annotation (unreviewed entries).

Sub-pathway: menaquinol from 1,4-dihydroxy-2-naphthoate
Step 2 of 2: demethylmenaquinone methyltransferase (EC 2.1.1.163); 2-methoxy-6-polyprenyl-1,4-benzoquinol methylase (EC 2.1.1.201). Genes: ubiE (DLJ53_07695, A0A8B2P2E8)
  a 2-demethylmenaquinol + S-adenosyl-L-methionine = a menaquinol + S-adenosyl-L-homocysteine + H(+) [RHEA:42640]
  a 2-methoxy-6-(all-trans-polyprenyl)benzene-1,4-diol + S-adenosyl-L-methionine = a 5-methoxy-2-methyl-3-(all-trans-polyprenyl)benzene-1,4-diol + S-adenosyl-L-homocysteine + H(+) [RHEA:28286]
